# Carbon fixation in photosynthetic organisms - Pseudomonas hefeiensis
KEGG pathway phef00710
Organism: Pseudomonas hefeiensis (Prokaryotes > Bacteria > other Gammaproteobacteria > Pseudomonas)
Projected from a reference pathway through KEGG orthologs, so not all of it need apply to this organism.
Class: Metabolism > Energy metabolism

Reductive pentose phosphate cycle (Calvin cycle) (module M00165, partly present)
1. CO2 + D-Ribulose 1,5-bisphosphate => 3-Phospho-D-glycerate. Reaction R00024. No gene is listed for this step.
2. 3-Phospho-D-glycerate => 3-Phospho-D-glyceroyl phosphate. ATP + 3-Phospho-D-glycerate <=> ADP + 3-Phospho-D-glyceroyl phosphate (R01512, EC 2.7.2.3). Catalysed by phosphoglycerate kinase: PSH57_26830.
3. 3-Phospho-D-glyceroyl phosphate => D-Glyceraldehyde 3-phosphate. D-Glyceraldehyde 3-phosphate + Orthophosphate + NAD+ <=> 3-Phospho-D-glyceroyl phosphate + NADH + H+ (R01061, EC 1.2.1.12). Catalysed by glyceraldehyde 3-phosphate dehydrogenase (phosphorylating): PSH57_09120, gap (PSH57_22390).
4. D-Glyceraldehyde 3-phosphate <=> Glycerone phosphate (R01015, EC 5.3.1.1). Catalysed by triosephosphate isomerase (TIM): tpiA (PSH57_04080).
5. D-Glyceraldehyde 3-phosphate + Glycerone phosphate => D-Fructose 1,6-bisphosphate. D-Fructose 1,6-bisphosphate <=> Glycerone phosphate + D-Glyceraldehyde 3-phosphate (R01068, EC 4.1.2.13). Catalysed by fructose-bisphosphate aldolase, class II: fba (PSH57_26815).
6. D-Fructose 1,6-bisphosphate => D-Fructose 6-phosphate. D-Fructose 1,6-bisphosphate + H2O <=> D-Fructose 6-phosphate + Orthophosphate (R00762, EC 3.1.3.11). Catalysed by fructose-1,6-bisphosphatase I: PSH57_01980.
7. D-Fructose 6-phosphate + D-Glyceraldehyde 3-phosphate <=> D-Erythrose 4-phosphate + D-Xylulose 5-phosphate (R01067, EC 2.2.1.1). Catalysed by transketolase: PSH57_18460, PSH57_18465, tkt (PSH57_26840).
8. D-Erythrose 4-phosphate + Glycerone phosphate => Sedoheptulose 1,7-bisphosphate. Sedoheptulose 1,7-bisphosphate <=> Glycerone phosphate + D-Erythrose 4-phosphate (R01829, EC 4.1.2.13). Catalysed by fructose-bisphosphate aldolase, class II: fba.
9. From the product of step 7: D-Erythrose 4-phosphate + D-Fructose 6-phosphate => Sedoheptulose 7-phosphate + D-Glyceraldehyde 3-phosphate. Sedoheptulose 7-phosphate + D-Glyceraldehyde 3-phosphate <=> D-Erythrose 4-phosphate + D-Fructose 6-phosphate (R08575, EC 2.2.1.2). Catalysed by transaldolase: tal (PSH57_09210).
10. From the product of step 8: Sedoheptulose 1,7-bisphosphate => Sedoheptulose 7-phosphate. Reaction R01845. No gene is listed for this step.
11. Sedoheptulose 7-phosphate + D-Glyceraldehyde 3-phosphate <=> D-Ribose 5-phosphate + D-Xylulose 5-phosphate (R01641, EC 2.2.1.1). Catalysed by transketolase: PSH57_18460, PSH57_18465, tkt.
12. D-Ribose 5-phosphate <=> D-Ribulose 5-phosphate (R01056, EC 5.3.1.6). Catalysed by ribose 5-phosphate isomerase A: rpiA (PSH57_01365).
13. From the product of step 11: D-Xylulose 5-phosphate => D-Ribulose 5-phosphate. D-Ribulose 5-phosphate <=> D-Xylulose 5-phosphate (R01529, EC 5.1.3.1). Catalysed by ribulose-phosphate 3-epimerase: rpe (PSH57_26160).
14. D-Ribulose 5-phosphate => D-Ribulose 1,5-bisphosphate. Reaction R01523. No gene is listed for this step.

C4-dicarboxylic acid cycle, phosphoenolpyruvate carboxykinase type (module M00170, partly present)
1. Phosphoenolpyruvate => Oxaloacetate. Orthophosphate + Oxaloacetate <=> H2O + Phosphoenolpyruvate + CO2 (R00345, EC 4.1.1.31). Catalysed by phosphoenolpyruvate carboxylase: ppc (PSH57_23275).
2. Oxaloacetate <=> L-Aspartate. Reaction R00355. No gene is listed for this step.
3. L-Aspartate <=> Oxaloacetate. Reaction R00355. No gene is listed for this step.
4. Oxaloacetate => Phosphoenolpyruvate. ATP + Oxaloacetate <=> ADP + Phosphoenolpyruvate + CO2 (R00341, EC 4.1.1.49). Catalysed by phosphoenolpyruvate carboxykinase (ATP): PSH57_01495.

Further reactions
  (S)-Malate <=> Pyruvate + CO2. (S)-Malate + NADP+ <=> Pyruvate + CO2 + NADPH + H+ (R00216, EC 1.1.1.40). Catalysed by malate dehydrogenase (oxaloacetate-decarboxylating)(NADP+): PSH57_02230, PSH57_08930.
